Homologous recombination - Martelella lutilitoris
KEGG pathway mlut03440
Organism: Martelella lutilitoris (Prokaryotes > Bacteria > Alphaproteobacteria > Martelella)
Projected from a reference pathway through KEGG orthologs, so not all of it need apply to this organism.
Class: Genetic Information Processing > Replication and repair

## Genes
  recJ (JET14_12285): single-stranded-DNA-specific exonuclease RecJ [K07462; EC 3.1.-.-]
  JET14_09790: single-stranded DNA-binding protein [K03111]
  recF (JET14_01045): DNA replication/repair protein RecF [K03629]
  recO (JET14_10770): DNA repair protein RecO [K03584]
  recR (JET14_16580): recombination protein RecR [K06187]
  recA (JET14_11510): recombinase RecA [K03553]
  polA (JET14_01230): DNA polymerase I [K02335; EC 2.7.7.7]
  ruvA (JET14_14545): Holliday junction branch migration protein RuvA [K03550]
  ruvB (JET14_14540): Holliday junction branch migration DNA helicase RuvB [K03551; EC 5.6.2.4]
  ruvC (JET14_14550): crossover junction endodeoxyribonuclease RuvC [K01159; EC 3.1.21.10]
  recG (JET14_09730): ATP-dependent DNA helicase RecG [K03655; EC 5.6.2.4]
  dnaE (JET14_07810): DNA polymerase III subunit alpha [K02337; EC 2.7.7.7]
  JET14_01710: DNA polymerase III subunit beta [K02338; EC 2.7.7.7]
  JET14_16565: DNA polymerase III subunit gamma/tau [K02343; EC 2.7.7.7]
  JET14_00275: DNA polymerase III subunit delta [K02340; EC 2.7.7.7]
  JET14_10410: DNA polymerase III subunit delta' [K02341; EC 2.7.7.7]
  dnaQ (JET14_00210): DNA polymerase III subunit epsilon [K02342; EC 2.7.7.7]
  JET14_06735: 3'-5' exonuclease [K02342; EC 2.7.7.7]
  JET14_09155: DNA polymerase III subunit chi [K02339; EC 2.7.7.7]
  JET14_05230: primosomal protein N' [K04066; EC 5.6.2.4]
